Organism: Paracidovorax anthurii. Proteins placed by automatic annotation (unreviewed entries).

Sub-pathway: 1-deoxy-D-xylulose 5-phosphate from D-glyceraldehyde 3-phosphate and pyruvate
Step 1 of 1: 1-deoxy-D-xylulose-5-phosphate synthase (EC 2.2.1.7). Genes: dxs (AX018_102913, A0A328YXF5)
  D-glyceraldehyde 3-phosphate + pyruvate + H(+) = 1-deoxy-D-xylulose 5-phosphate + CO2 [RHEA:12605]

Pathway: 1-deoxy-D-xylulose 5-phosphate biosynthesis (metabolic intermediate biosynthesis) in Paracidovorax anthurii.
